# Coenzyme metabolism > pyridoxalphosphate biosynthesis > salvage biosynthetic pathway

Organism: Setaria viridis
Source: MapMan bin assignment (PLAZA 5.0)

Coenzyme metabolism > pyridoxalphosphate biosynthesis > salvage biosynthetic pathway > pyridoxal kinase (SNO1/SOS4) (1):
- LOC117848242 (pyridoxal kinase)

Identifier: 7.7.2
Parent bin: Coenzyme metabolism > pyridoxalphosphate biosynthesis
Child terms with annotated genes: Coenzyme metabolism > pyridoxalphosphate biosynthesis > salvage biosynthetic pathway > pyridoxal kinase (SNO1/SOS4) (1)
